Organism: Spirodela polyrhiza
Source: MapMan bin assignment (PLAZA 5.0)

Genes assigned to this bin (1):
- Spipo22G0005500

MapMan bin: Nucleotide metabolism > deoxynucleotides > biosynthesis > ribonucleoside-diphosphate reductase heterodimer > small subunit
Identifier: 6.3.1.1.2
Parent bin: Nucleotide metabolism > deoxynucleotides > biosynthesis > ribonucleoside-diphosphate reductase heterodimer
